# Chromatin organisation > nucleosome remodeling > SWR1 chromatin remodeling complex > component SWC6

Organism: Physcomitrium patens
Source: MapMan bin assignment (MapMan store resource 542)

Genes assigned to this bin (1):
- pp3c4_18980v3.1

Identifier: 12.4.4.3
Parent bin: Chromatin organisation > nucleosome remodeling > SWR1 chromatin remodeling complex
